Organism: Oryza sativa Kitaake
Source: MapMan bin assignment (PLAZA 5.0)

Synthase (1):
OsKitaake06g039800

MapMan bin: Secondary metabolism > phenolics > coumarin biosynthesis
Identifier: 9.2.3
Parent bin: Secondary metabolism > phenolics
Child terms with annotated genes: Secondary metabolism > phenolics > coumarin biosynthesis > coumarin synthase (COSY) (1)
